# Pyrimidine metabolism - Acaryochloris marina
KEGG pathway amr00240
Organism: Acaryochloris marina (Prokaryotes > Bacteria > Cyanobacteriota > Acaryochloris)
Derived from the reference map by orthology, which does not show that the pathway is active here.
Class: Metabolism > Nucleotide metabolism

Pyrimidine deoxyribonucleotide biosynthesis, UDP => dTTP (module M00938, complete in this genome):
Step 1: UDP => dUDP. dUDP + Thioredoxin disulfide + H2O <=> Thioredoxin + UDP (R02018, EC 1.17.4.1). Catalysed by ribonucleoside-diphosphate reductase alpha chain: nrdA (AM1_F0047), nrd (AM1_2383); ribonucleoside-diphosphate reductase beta chain: nrdB (AM1_F0048).
Step 2: dUDP <=> dUTP. ATP + dUDP <=> ADP + dUTP (R02331, EC 2.7.4.6). Catalysed by nucleoside-diphosphate kinase: ndk (AM1_3733).
Step 3: dUTP => dUMP. dUTP + H2O <=> dUMP + Diphosphate (R02100, EC 3.6.1.23). Catalysed by dUTP diphosphatase: dut (AM1_5223).
Step 4: dUMP => dTMP. 5,10-Methylenetetrahydrofolate + dUMP + NADPH + H+ <=> Tetrahydrofolate + dTMP + NADP+ (R06613, EC 2.1.1.148). Catalysed by thymidylate synthase (FAD): thyX (AM1_4458).
Step 5: dTMP => dTDP. ATP + dTMP <=> ADP + dTDP (R02094, EC 2.7.4.9). Catalysed by dTMP kinase: tmk (AM1_6041).
Step 6: dTDP <=> dTTP. ATP + dTDP <=> ADP + dTTP (R02093, EC 2.7.4.6). Catalysed by nucleoside-diphosphate kinase: ndk.

Pyrimidine ribonucleotide biosynthesis, UMP => UDP/UTP,CDP/CTP (module M00052, complete in this genome):
Step 1: UMP <=> UDP. ATP + UMP <=> ADP + UDP (R00158, EC 2.7.4.22). Catalysed by uridylate kinase: pyrH (AM1_6422).
Step 2: UDP <=> UTP. ATP + UDP <=> ADP + UTP (R00156, EC 2.7.4.6). Catalysed by nucleoside-diphosphate kinase: ndk.
Step 3: UTP => CTP. ATP + UTP + Ammonia <=> ADP + Orthophosphate + CTP (R00571, EC 6.3.4.2). Catalysed by CTP synthase: pyrG (AM1_2914). Alternatively: ATP + UTP + L-Glutamine + H2O <=> ADP + Orthophosphate + CTP + L-Glutamate (R00573, EC 6.3.4.2). Catalysed by CTP synthase: pyrG.
Step 4: CTP <=> CDP. ATP + CDP <=> ADP + CTP (R00570, EC 2.7.4.6). Catalysed by nucleoside-diphosphate kinase: ndk.

Deoxyribonucleotide biosynthesis, ADP/GDP/CDP/UDP => dATP/dGTP/dCTP/dUTP (module M00053, complete in this genome):
Step 1: ADP => dADP. dADP + Thioredoxin disulfide + H2O <=> Thioredoxin + ADP (R02017, EC 1.17.4.1). Catalysed by ribonucleoside-diphosphate reductase alpha chain: nrdA, nrd; ribonucleoside-diphosphate reductase beta chain: nrdB.
Step 2: dADP => dATP. ATP + dADP <=> ADP + dATP (R01137, EC 2.7.4.6). Catalysed by nucleoside-diphosphate kinase: ndk.
Step 3: New starting compound: GDP => dGDP. dGDP + Thioredoxin disulfide + H2O <=> GDP + Thioredoxin (R02019, EC 1.17.4.1). Catalysed by ribonucleoside-diphosphate reductase alpha chain: nrdA, nrd; ribonucleoside-diphosphate reductase beta chain: nrdB.
Step 4: dGDP => dGTP. ATP + dGDP <=> ADP + dGTP (R01857, EC 2.7.4.6). Catalysed by nucleoside-diphosphate kinase: ndk.
Step 5: New starting compound: CDP => dCDP. dCDP + Thioredoxin disulfide + H2O <=> Thioredoxin + CDP (R02024, EC 1.17.4.1). Catalysed by ribonucleoside-diphosphate reductase alpha chain: nrdA, nrd; ribonucleoside-diphosphate reductase beta chain: nrdB.
Step 6: dCDP <=> dCTP. ATP + dCDP <=> ADP + dCTP (R02326, EC 2.7.4.6). Catalysed by nucleoside-diphosphate kinase: ndk.
Step 7: New starting compound: UDP => dUDP. Reaction R02018 (nrdA, nrd, nrdB), as in step 1 of module M00938.
Step 8: dUDP <=> dUTP. Reaction R02331 (ndk), as in step 2 of module M00938.

De novo pyrimidine biosynthesis, glutamine (+ PRPP) => UMP (module M00051, partly present):
Step 1: L-Glutamine => Carbamoyl phosphate. 2 ATP + L-Glutamine + HCO3- + H2O <=> 2 ADP + Orthophosphate + L-Glutamate + Carbamoyl phosphate (R00575, EC 6.3.5.5). Catalysed by carbamoyl-phosphate synthase large subunit: carB (AM1_5413); carbamoyl-phosphate synthase small subunit: carA (AM1_5193).
Step 2: Carbamoyl phosphate => N-Carbamoyl-L-aspartate. Carbamoyl phosphate + L-Aspartate <=> Orthophosphate + N-Carbamoyl-L-aspartate (R01397, EC 2.1.3.2). Catalysed by aspartate carbamoyltransferase catalytic subunit: pyrB (AM1_1883).
Step 3: N-Carbamoyl-L-aspartate <=> (S)-Dihydroorotate. (S)-Dihydroorotate + H2O <=> N-Carbamoyl-L-aspartate (R01993, EC 3.5.2.3). Catalysed by dihydroorotase: pyr (AM1_3582), pyr (AM1_B0179), pyrC (AM1_5644).
Step 4: (S)-Dihydroorotate <=> Orotate. (S)-Dihydroorotate + Fumarate <=> Orotate + Succinate (R01867, EC 1.3.98.1). Catalysed by dihydroorotate dehydrogenase (fumarate): pyrD (AM1_D0141). Alternatively: (S)-Dihydroorotate + Quinone <=> Orotate + Hydroquinone (R01868, EC 1.3.5.2). Catalysed by dihydroorotate dehydrogenase: pyrD (AM1_1640).
Step 5: Orotate + 5-Phospho-alpha-D-ribose 1-diphosphate <=> Orotidine 5'-phosphate. Orotidine 5'-phosphate + Diphosphate <=> Orotate + 5-Phospho-alpha-D-ribose 1-diphosphate (R01870, EC 2.4.2.10). Catalysed by orotate phosphoribosyltransferase: pyrE (AM1_0409).
Step 6: Orotidine 5'-phosphate => UMP. Orotidine 5'-phosphate <=> UMP + CO2 (R00965, EC 4.1.1.23). Catalysed by orotidine-5'-phosphate decarboxylase: pyrF (AM1_4367).

Further reactions:
- 3-Ureidopropionate => beta-Alanine. 3-Ureidopropionate + H2O <=> beta-Alanine + CO2 + Ammonia (R00905, EC 3.5.1.6). Catalysed by beta-ureidopropionase: AM1_C0045.
- (R)-3-Ureidoisobutyrate => (R)-3-Amino-2-methylpropanoate. (R)-3-Ureidoisobutyrate + H2O <=> (R)-3-Amino-2-methylpropanoate + CO2 + Ammonia (R04666, EC 3.5.1.6). Catalysed by beta-ureidopropionase: AM1_C0045.
- 3-Oxopropanoate => 3-Hydroxypropanoate. 3-Hydroxypropanoate + NADP+ <=> 3-Oxopropanoate + NADPH + H+ (R09289, EC 1.1.1.-). Catalysed by 3-hydroxy acid dehydrogenase / malonic semialdehyde reductase: AM1_2306.
- Uracil => UMP. UMP + Diphosphate <=> Uracil + 5-Phospho-alpha-D-ribose 1-diphosphate (R00966, EC 2.4.2.9). Catalysed by uracil phosphoribosyltransferase: upp (AM1_1490); pyrimidine operon attenuation protein / uracil phosphoribosyltransferase: pyrR (AM1_4413).
- UMP => Uridine. UMP + H2O <=> Uridine + Orthophosphate (R00963, EC 3.1.3.5, 3.1.3.-). Catalysed by 5'/3'-nucleotidase: surE (AM1_6052), surE (AM1_2650); pyrimidine 5'-nucleotidase: AM1_3122.
- Uridine => UMP. ATP + Uridine <=> ADP + UMP (R00964, EC 2.7.1.48). Catalysed by uridine kinase: udk (AM1_B0197).
- Uridine => UMP. UTP + Uridine <=> UDP + UMP (R00967). Catalysed by uridine kinase: udk.
- Uridine => UMP. GTP + Uridine <=> GDP + UMP (R00968, EC 2.7.1.48). Catalysed by uridine kinase: udk.
- Uridine => UMP. ITP + Uridine <=> IDP + UMP (R00970). Catalysed by uridine kinase: udk.
- Uridine <=> Uracil. Uridine + Orthophosphate <=> Uracil + alpha-D-Ribose 1-phosphate (R01876, EC 2.4.2.3). Catalysed by uridine phosphorylase: udp (AM1_5014).
- Uridine => UMP. dGTP + Uridine <=> dGDP + UMP (R01880). Catalysed by uridine kinase: udk.
- Uridine => UMP. dTTP + Uridine <=> dTDP + UMP (R02097). Catalysed by uridine kinase: udk.
- Uridine => UMP. dCTP + Uridine <=> dCDP + UMP (R02327). Catalysed by uridine kinase: udk.
- Uridine => UMP. dUTP + Uridine <=> dUDP + UMP (R02332). Catalysed by uridine kinase: udk.
- dUMP => dUDP. ATP + dUMP <=> ADP + dUDP (R02098, EC 2.7.4.9). Catalysed by dTMP kinase: tmk.
- dUMP => Deoxyuridine. dUMP + H2O <=> Deoxyuridine + Orthophosphate (R02102, EC 3.1.3.5, 3.1.3.-). Catalysed by 5'/3'-nucleotidase: surE; pyrimidine 5'-nucleotidase: AM1_3122.
- Deoxyuridine <=> Uracil. Deoxyuridine + Orthophosphate <=> Uracil + 2-Deoxy-D-ribose 1-phosphate (R02484, EC 2.4.2.3). Catalysed by uridine phosphorylase: udp.
- dTMP => Thymidine. dTMP + H2O <=> Thymidine + Orthophosphate (R01569, EC 3.1.3.5, 3.1.3.-). Catalysed by 5'/3'-nucleotidase: surE; pyrimidine 5'-nucleotidase: AM1_3122.
- dTTP => dTMP. dTTP + H2O <=> dTMP + Diphosphate (R11323, EC 3.6.1.-). Catalysed by nucleoside triphosphate pyrophosphatase: AM1_1059.
- UTP => UMP. UTP + H2O <=> UMP + Diphosphate (R00662, EC 3.6.1.-). Catalysed by nucleoside triphosphate pyrophosphatase: AM1_1059.
- CTP => CMP. CTP + H2O <=> CMP + Diphosphate (R00515, EC 3.6.1.-). Catalysed by nucleoside triphosphate pyrophosphatase: AM1_1059.
- Cytosine => Uracil. Cytosine + H2O <=> Uracil + Ammonia (R00974, EC 3.5.4.1). Catalysed by cytosine/creatinine deaminase: AM1_0942.
- Cytidine => CMP. ATP + Cytidine <=> ADP + CMP (R00513, EC 2.7.1.48). Catalysed by uridine kinase: udk.
- CMP => Cytidine. CMP + H2O <=> Cytidine + Orthophosphate (R00511, EC 3.1.3.5, 3.1.3.-). Catalysed by 5'/3'-nucleotidase: surE; pyrimidine 5'-nucleotidase: AM1_3122.
- Cytidine => CMP. UTP + Cytidine <=> UDP + CMP (R00516). Catalysed by uridine kinase: udk.
- CMP <=> CDP. ATP + CMP <=> ADP + CDP (R00512, EC 2.7.4.25). Catalysed by pantoate ligase / CMP/dCMP kinase: cmk (AM1_2620).
- dCMP => Deoxycytidine. dCMP + H2O <=> Deoxycytidine + Orthophosphate (R01664, EC 3.1.3.5, 3.1.3.-). Catalysed by 5'/3'-nucleotidase: surE; pyrimidine 5'-nucleotidase: AM1_3122.
- dCMP <=> dCDP. ATP + dCMP <=> ADP + dCDP (R01665, EC 2.7.4.25). Catalysed by pantoate ligase / CMP/dCMP kinase: cmk.
- 2'-Deoxy-5-hydroxymethylcytidine-5'-diphosphate => 2'-Deoxy-5-hydroxymethylcytidine-5'-triphosphate. 2'-Deoxy-5-hydroxymethylcytidine-5'-diphosphate + ATP <=> 2'-Deoxy-5-hydroxymethylcytidine-5'-triphosphate + ADP (R00139, EC 2.7.4.6). Catalysed by nucleoside-diphosphate kinase: ndk.
- Deoxycytidine => Deoxyuridine. Deoxycytidine + H2O <=> Deoxyuridine + Ammonia (R02485, EC 3.5.4.5). Catalysed by cytidine deaminase: AM1_4924.
- dCTP => dUTP. dCTP + H2O <=> dUTP + Ammonia (R02325, EC 3.5.4.13). Catalysed by dCTP deaminase: dcd (AM1_2857).
- Cytidine => CMP. GTP + Cytidine <=> GDP + CMP (R00517, EC 2.7.1.48). Catalysed by uridine kinase: udk.
- Cytidine => CMP. dATP + Cytidine <=> dADP + CMP (R01548). Catalysed by uridine kinase: udk.
- Cytidine => Uridine. Cytidine + H2O <=> Uridine + Ammonia (R01878, EC 3.5.4.5). Catalysed by cytidine deaminase: AM1_4924.
- Cytidine => CMP. dGTP + Cytidine <=> dGDP + CMP (R02091). Catalysed by uridine kinase: udk.
- Cytidine => CMP. dCTP + Cytidine <=> dCDP + CMP (R02371). Catalysed by uridine kinase: udk.
- Cytidine => CMP. dUTP + Cytidine <=> dUDP + CMP (R02372). Catalysed by uridine kinase: udk.
- 5-Methylcytosine => Thymine. 5-Methylcytosine + H2O <=> Thymine + Ammonia (R01411, EC 3.5.4.1). Catalysed by cytosine/creatinine deaminase: AM1_0942.
- 3'-UMP => Uridine. 3'-UMP + H2O <=> Uridine + Orthophosphate (R01877, EC 3.1.3.6). Catalysed by 5'/3'-nucleotidase: surE.
- 3'-CMP => Cytidine. 3'-CMP + H2O <=> Cytidine + Orthophosphate (R02370, EC 3.1.3.6). Catalysed by 5'/3'-nucleotidase: surE.

Compounds on the reference map, across all species:
UDP; DNA; RNA; CMP; CTP; L-Glutamine; UTP; Urea; beta-Alanine; UMP; Uracil; CDP; 5-Phospho-alpha-D-ribose 1-diphosphate; Carbamoyl phosphate; Thymine; Thymidine; 3-Oxopropanoate; dCMP; Orotate; Uridine; (S)-Dihydroorotate; dTDP; dTMP; dUMP; Cytosine; Malonate; 5,6-Dihydrouracil; N-Carbamoyl-L-aspartate; dCTP; dTTP; dUTP; Cytidine; Deoxyuridine; 2-Deoxy-D-ribose 1-phosphate; dCDP; Barbiturate; Deoxycytidine; 3',5'-Cyclic CMP; 3-Hydroxypropanoate; Orotidine 5'-phosphate; Pseudouridine 5'-phosphate; (R)-3-Amino-2-methylpropanoate; dUDP; 3'-UMP; Carbamate; Pseudouridine; Methylmalonate; 2',3'-Cyclic CMP; 2',3'-Cyclic UMP; 5-Methylcytosine; 3-Ureidopropionate; 5-Hydroxymethyldeoxycytidylate; 5-Methylbarbiturate; 3'-CMP; P1,P4-Bis(5'-uridyl) tetraphosphate; 2'-Deoxy-5-hydroxymethylcytidine-5'-diphosphate; 2'-Deoxy-5-hydroxymethylcytidine-5'-triphosphate; 3-Oxo-3-ureidopropanoate; (Z)-3-Ureidoacrylate peracid; (Z)-3-Peroxyaminoacrylate; Aminoacrylate; Ureidoacrylate; 3-Oxo-3-ureidoisobutyrate; (R)-5,6-Dihydrothymine; (R)-3-Ureidoisobutyrate; 3',5'-Cyclic UMP

Modules complete in this genome:
- Pyrimidine ribonucleotide biosynthesis, UMP => UDP/UTP,CDP/CTP (M00052)
- Deoxyribonucleotide biosynthesis, ADP/GDP/CDP/UDP => dATP/dGTP/dCTP/dUTP (M00053)
- Pyrimidine deoxyribonucleotide biosynthesis, UDP => dTTP (M00938)

Related pathways:
- Pentose phosphate pathway; Arginine biosynthesis; Alanine, aspartate and glutamate metabolism; Valine, leucine and isoleucine degradation; beta-Alanine metabolism
